D-xylose degradation in Neurospora tetrasperma FGSC 2508

Class: Carbohydrate metabolism. Proteins placed by automatic annotation (unreviewed entries).

Other members. Genes: NEUTE1DRAFT_133088 (F8N263)
